Organism: Anthoceros agrestis
Source: MapMan bin assignment (PLAZA 5.0)

Genes assigned to this bin (1):
- AagrBONN_evm.TU.Sc2ySwM_117.1043

MapMan bin: RNA processing > organelle machinery > pre-mRNA splicing > plastidial RNA splicing > group-II intron splicing > CRS2-CAF splicing factor complexes > component CAF
Identifier: 16.11.4.1.1.9.2
Parent bin: RNA processing > organelle machinery > pre-mRNA splicing > plastidial RNA splicing > group-II intron splicing > CRS2-CAF splicing factor complexes
